Purine nucleotide biosynthesis in Paramixta manurensis

Class: Purine metabolism. Proteins placed by automatic annotation (unreviewed entries).

Other members. Genes: purR (PMPD1_2097, A0A6M8UBW2)
